A KEGG organism pathway
Organism: Pseudomonas hygromyciniae (Prokaryotes > Bacteria > other Gammaproteobacteria > Pseudomonas)
The steps and any description are KEGG's general ones. This genome's genes are matched to them by orthology.
Only part of this genome's gene assignments is listed here.

## Interactions and regulation (reference wiring, genes placed by orthology)
- JTY93_06235 [acrB] binds JTY93_14400 [tolC].
- lpxA activates KDO2-lipid A.

## Genes
- lpxA (JTY93_05785): UDP-N-acetylglucosamine acyltransferase [K00677; EC 2.3.1.129]
- JTY93_02395: N-acetylmuramoyl-L-alanine amidase [K01448; EC 3.5.1.28]
- JTY93_07050: peptidylprolyl isomerase [K03767; EC 5.2.1.8]
- arnT (JTY93_13240): 4-amino-4-deoxy-L-arabinose transferase [K07264; EC 2.4.2.43]
- arnA (JTY93_13230): UDP-4-amino-4-deoxy-L-arabinose formyltransferase / UDP-glucuronic acid dehydrogenase (UDP-4-keto-hexauronic acid decarboxylating) [K10011; EC 2.1.2.13, 1.1.1.305]
- arnC (JTY93_13225): undecaprenyl-phosphate 4-deoxy-4-formamido-L-arabinose transferase [K10012; EC 2.4.2.53]
- JTY93_14400: TolC family protein [K12340]
- arnF (JTY93_13250): undecaprenyl phosphate-alpha-L-ara4N flippase subunit ArnF [K12963]
- JTY93_13235: 4-deoxy-4-formamido-L-arabinose-phosphoundecaprenol deformylase [K13014; EC 3.5.1.-]
- mprF (JTY93_20805): phosphatidylglycerol lysyltransferase [K14205; EC 2.3.2.3]
- JTY93_06235: efflux RND transporter permease subunit [K18138]

The pathway described above: Cationic antimicrobial peptide (CAMP) resistance - Pseudomonas hygromyciniae
KEGG pathway phyg01503
Class: Human Diseases > Drug resistance: antimicrobial

Cationic antimicrobial peptides (CAMPs) play an important role in host defense against microbial infection and are key components of the innate immune response. These are found among all classes of life ranging from prokaryotes to humans. In addition to the natural peptides, thousands of synthetic variants have been produced. CAMPs weaken the integrity of the bacterial inner and outer membranes and subsequently kill bacterial cells. On the other hand, bacteria have developed a number of mechanisms against CAMPs. These resistance mechanisms include decreased affinity to CAMPs by substitution of anionic cell surface constituents with cationic molecules; biosynthesis and crosslinking of cell envelope components; external trapping mechanisms that bind or neutralize the CAMPs by direct secretion of proteins, or the release of CAMPs binding molecules from the host cell surface; membrane efflux pumps; and production of peptidases.

## Related pathways
- Amino sugar and nucleotide sugar metabolism; Lipopolysaccharide biosynthesis; Two-component system
